# Multi-process regulation > phosphatidylinositol and inositol phosphate system > degradation > 5-phosphatase activities

Organism: Populus trichocarpa
Source: MapMan bin assignment (PLAZA 5.0)

Multi-process regulation > phosphatidylinositol and inositol phosphate system > degradation > 5-phosphatase activities > type-I inositol-polyphosphate 5-phosphatase (16):
LOC7469495, LOC7490227, LOC7482428, LOC18105589, LOC7480022, LOC18102510, LOC7492490, LOC7491901, LOC18099649, LOC7467796, LOC18094202, LOC7454008, LOC7486853, LOC7467499, LOC7457824, LOC7471522

Multi-process regulation > phosphatidylinositol and inositol phosphate system > degradation > 5-phosphatase activities > type-II inositol-polyphosphate 5-phosphatase (4):
- LOC7460656 (type II inositol polyphosphate 5-phosphatase 15)
- LOC7459923 (type I inositol polyphosphate 5-phosphatase 13)
- LOC7472520 (type I inositol polyphosphate 5-phosphatase 12)
- LOC7464585 (type II inositol polyphosphate 5-phosphatase 15)

Multi-process regulation > phosphatidylinositol and inositol phosphate system > degradation > 5-phosphatase activities > type-IV inositol-polyphosphate 5-phosphatase (1):
- LOC18104989 (type IV inositol polyphosphate 5-phosphatase 11)

Identifier: 27.5.2.4
Parent bin: Multi-process regulation > phosphatidylinositol and inositol phosphate system > degradation
Child terms with annotated genes: Multi-process regulation > phosphatidylinositol and inositol phosphate system > degradation > 5-phosphatase activities > type-I inositol-polyphosphate 5-phosphatase (16); Multi-process regulation > phosphatidylinositol and inositol phosphate system > degradation > 5-phosphatase activities > type-II inositol-polyphosphate 5-phosphatase (4); Multi-process regulation > phosphatidylinositol and inositol phosphate system > degradation > 5-phosphatase activities > type-IV inositol-polyphosphate 5-phosphatase (1)
